Organism: Vanilla planifolia
Source: MapMan bin assignment (PLAZA 5.0)

Genes assigned to this bin (5):
HPP92_004691, HPP92_018551, HPP92_004686, HPP92_018455, HPP92_017170

MapMan bin: Amino acid metabolism > biosynthesis > shikimate family > phenylalanine and tyrosine > chorismate mutase
Identifier: 4.1.5.2.1
Parent bin: Amino acid metabolism > biosynthesis > shikimate family > phenylalanine and tyrosine
